Hydrogen sulfide biosynthesis in Caulobacter mirabilis

Class: Sulfur metabolism. Proteins placed by automatic annotation (unreviewed entries).

Sub-pathway: sulfite from sulfate
Step 1 of 3: sulfate adenylyltransferase (EC 2.7.7.4). Genes: cysD (CSW64_01360, A0A2D2B3M1)
  sulfate + ATP + H(+) = adenosine 5'-phosphosulfate + diphosphate [RHEA:18133]
Step 1 of 3: sulfate adenylyltransferase (EC 2.7.7.4); adenylyl-sulfate kinase (EC 2.7.1.25). Genes: cysC (CSW64_01355, A0A2D2AT27)
  sulfate + ATP + H(+) = adenosine 5'-phosphosulfate + diphosphate [RHEA:18133]
  adenosine 5'-phosphosulfate + ATP = 3'-phosphoadenylyl sulfate + ADP + H(+) [RHEA:24152]
